Purine and Pyrimidine Biosynthesis in Desulfotomaculum intricatum NBRC 109411
Subsystem of EMBL GEMs Desulfotomaculum intricatum NBRC 109411, a genome-scale metabolic model of Desulfotomaculum intricatum NBRC 109411. It holds 23 reactions and 24 genes.
The model file names no subsystems; reactions are grouped by the subsystem or pathway that their identifiers have in BiGG, VMH, KEGG or MetaCyc, so a group may be only a fragment of its pathway.

reaction | equation | compartment | EC | gene rule | PMID
Adenylosuccinate synthase | L-Aspartate + GTP + IMP => N6-(1,2-Dicarboxyethyl)-AMP + GDP + 2 H+ + Phosphate | cytosol | 6.3.4.4 | WP_066634137.1 | -
Adenylsuccinate lyase | N6-(1,2-Dicarboxyethyl)-AMP <=> AMP + Fumarate | cytosol | 4.3.2.2 | WP_066637180.1 | -
Adenylosuccinate lyase | (S)-2-[5-Amino-1-(5-phospho-D-ribosyl)imidazole-4-carboxamido]succinate <=> 5-Amino-1-(5-Phospho-D-ribosyl)imidazole-4-carboxamide + Fumarate | cytosol | 4.3.2.2 | WP_066637180.1 | -
Phosphoribosylaminoimidazolecarboxamide formyltransferase | 10-Formyltetrahydrofolate + 5-Amino-1-(5-Phospho-D-ribosyl)imidazole-4-carboxamide <=> 5-Formamido-1-(5-phospho-D-ribosyl)imidazole-4-carboxamide + 5,6,7,8-Tetrahydrofolate | cytosol | 2.1.2.3 | WP_066637167.1 | -
IMP cyclohydrolase | H2O + IMP <=> 5-Formamido-1-(5-phospho-D-ribosyl)imidazole-4-carboxamide | cytosol | 3.5.4.10 | WP_066637167.1 | -
Phosphoribosylglycinamide formyltransferase | 10-Formyltetrahydrofolate + N1-(5-Phospho-D-ribosyl)glycinamide <=> N2-Formyl-N1-(5-phospho-D-ribosyl)glycinamide + H+ + 5,6,7,8-Tetrahydrofolate | cytosol | 2.1.2.2 | WP_066637170.1 | -
Phosphoribosylformylglycinamidine synthase | ATP + N2-Formyl-N1-(5-phospho-D-ribosyl)glycinamide + L-Glutamine + H2O => ADP + 2-(Formamido)-N1-(5-phospho-D-ribosyl)acetamidine + L-Glutamate + H+ + Phosphate | cytosol | 6.3.5.3 | WP_066638898.1 and WP_066638900.1 | -
Phosphoribosylaminoimidazole synthase | ATP + 2-(Formamido)-N1-(5-phospho-D-ribosyl)acetamidine => ADP + 5-amino-1-(5-phospho-D-ribosyl)imidazole + 2 H+ + Phosphate | cytosol | 6.3.3.1 | WP_066637173.1 | -
Phosphoribosylaminoimidazole carboxylase | 5-amino-1-(5-phospho-D-ribosyl)imidazole + ATP + Bicarbonate => 5-phosphoribosyl-5-carboxyaminoimidazole + ADP + H+ + Phosphate | cytosol | 6.3.4.18 | WP_066640089.1 | -
Phosphoribosylaminoimidazole carboxylase (mutase rxn) | 5-amino-1-(5-phospho-D-ribosyl)imidazole-4-carboxylate <=> 5-phosphoribosyl-5-carboxyaminoimidazole | cytosol | 5.4.99.18 | WP_066640089.1 | -
Aspartate carbamoyltransferase | L-Aspartate + Carbamoyl phosphate => N-Carbamoyl-L-aspartate + H+ + Phosphate | cytosol | 2.1.3.2 | WP_066638826.1 | -
Dihydroorotase | (S)-Dihydroorotate + H2O <=> N-Carbamoyl-L-aspartate + H+ | cytosol | 3.5.2.3 | WP_066638824.1 | -
CTP synthase (glutamine) | ATP + L-Glutamine + H2O + UTP => ADP + CTP + L-Glutamate + 2 H+ + Phosphate | cytosol | 6.3.4.2 | WP_066634079.1 | -
Dihydroorotic acid (menaquinone-8) | (S)-Dihydroorotate + Menaquinone 8 => Menaquinol 8 + Orotate | cytosol | - | WP_066638804.1 and WP_066638811.1 | -
Orotate phosphoribosyltransferase | Orotidine 5'-phosphate + Diphosphate <=> Orotate + 5-Phospho-alpha-D-ribose 1-diphosphate | cytosol | 2.4.2.10 | WP_066638800.1 | -
Glutamine phosphoribosyldiphosphate amidotransferase | L-Glutamine + H2O + 5-Phospho-alpha-D-ribose 1-diphosphate => L-Glutamate + Diphosphate + 5-Phospho-beta-D-ribosylamine | cytosol | 2.4.2.14 | WP_066637175.1 | -
Phosphoribosylglycinamide synthase | ATP + Glycine + 5-Phospho-beta-D-ribosylamine <=> ADP + N1-(5-Phospho-D-ribosyl)glycinamide + H+ + Phosphate | cytosol | 6.3.4.13 | WP_066637164.1 | -
IMP dehydrogenase | H2O + IMP + NAD+ => H+ + NADH + Xanthosine 5'-phosphate | cytosol | 1.1.1.205 | WP_066635475.1 or WP_066636382.1 | -
GMP synthase | ATP + Ammonium + Xanthosine 5'-phosphate => AMP + GMP + 2 H+ + Diphosphate | cytosol | 6.3.5.2 | WP_066637190.1 or WP_066638454.1 | -
Guanylate kinase  GMPdATP | DATP + GMP <=> DADP + GDP | cytosol | 2.7.4.8 | WP_066638770.1 | -
GMP synthase | ATP + L-Glutamine + H2O + Xanthosine 5'-phosphate => AMP + L-Glutamate + GMP + 2 H+ + Diphosphate | cytosol | 6.3.5.2 | WP_066637190.1 or WP_066638454.1 | -
Orotidine-5'-phosphate decarboxylase | H+ + Orotidine 5'-phosphate => CO2 + UMP | cytosol | 4.1.1.23 | WP_066638802.1 | -
Phosphoribosylaminoimidazolesuccinocarboxamide synthase | 5-amino-1-(5-phospho-D-ribosyl)imidazole-4-carboxylate + L-Aspartate + ATP => (S)-2-[5-Amino-1-(5-phospho-D-ribosyl)imidazole-4-carboxamido]succinate + ADP + H+ + Phosphate | cytosol | 6.3.2.6 | WP_066636293.1 or WP_066637177.1 | -